EMBL GEMs Terasakiispira papahanaumokuakeensis PH27A: 4 hydroxyphenylacetate catabolism
Organism: Terasakiispira papahanaumokuakeensis PH27A
8 reactions and 9 genes.
The model file names no subsystems; reactions are grouped by the subsystem or pathway that their identifiers have in BiGG, VMH, KEGG or MetaCyc, so a group may be only a fragment of its pathway.

- FADH2 + O2 + 4-Hydroxyphenylacetate -> FAD + H2O + 3-4-Dihydroxyphenylacetate in the cytosol. 4 hydroxyphenylacetate 3 monooxygenase FADH2 (EC 1.14.14.9), encoded by WP_068999905.1.
- O2 + 3-4-Dihydroxyphenylacetate -> H+ + 2-Hydroxy-5-carboxymethylmuconate-Semialdehyde in the cytosol. 3 4 dihydroxyphenylacetate 2 3 dioxygenase (EC 1.13.11.15), encoded by WP_068996670.1.
- H2O + NAD+ + 2-Hydroxy-5-carboxymethylmuconate-Semialdehyde -> 2 H+ + NADH + 5-Carboxymethyl-2-hydroxymuconate in the cytosol. 4 carboxy 2 hydroxymuconate 6 semialdehyde dehydrogenase (EC 1.2.1.60), encoded by WP_068996674.1.
- 5-Carboxymethyl-2-hydroxymuconate -> 5-Carboxy-2-oxohept-3-enedioate in the cytosol. 5 carboxymethyl 2 hydroxymuconate delta isomerase (EC 5.3.3.10), encoded by WP_068996675.1.
- H+ + 5-Carboxy-2-oxohept-3-enedioate -> CO2 + 2-Hydroxyhepta-2-4-dienedioate in the cytosol. 5 carboxy 2 oxohept 3 enedioate decarboxylation, encoded by WP_068999558.1 or WP_068999707.1.
- H2O + 2-Hydroxyhepta-2-4-dienedioate -> 4-Hydroxy-2-ketopimelate in the cytosol. 2hh24dd hydratase, encoded by WP_068996672.1.
- 4-Hydroxy-2-ketopimelate -> Pyruvate + Succinic semialdehyde in the cytosol. 4h2kpi Lyase (EC 4.1.2.52), encoded by WP_068996669.1.
- H+ + NADH + O2 + 4-Hydroxyphenylacetate -> H2O + NAD+ + 3-4-Dihydroxyphenylacetate in the cytosol. 4 hydroxyphenylacetate 3 monooxygenase nadh (EC 1.14.14.9), encoded by WP_068997604.1 or WP_068999905.1.